MapMan bin: RNA processing > RNA 3'-end processing > mRNA polyadenylation > Cleavage and Polyadenylation Specificity Factor (CPSF) complex > component Fip1
Species: Digitaria exilis
Database: MapMan bin assignment (PLAZA 5.0)
Identifier: 16.3.1.2.6
Parent bin: RNA processing > RNA 3'-end processing > mRNA polyadenylation > Cleavage and Polyadenylation Specificity Factor (CPSF) complex

Genes assigned to this bin (2):
- Dexi9B01G0010160
- Dexi9A01G0010600
